A KEGG organism pathway
Organism: Apis dorsata (giant honeybee) (Eukaryotes > Animals > Insects > Hymenoptera)
The steps and any description are KEGG's general ones. This genome's genes are matched to them by orthology.
Only part of this genome's gene assignments is listed here.

Reactions:
Lc3Cer => Lc4Cer. UDP-D-galactose + Lc3Cer <=> UDP + Lc4Cer (R06006, EC 2.4.1.86). Catalysed by beta-1,3-galactosyltransferase 1: 102676427.
Lc4Cer => IV2Fuc-Lc4Cer. GDP-L-fucose + Lc4Cer <=> GDP + IV2Fuc-Lc4Cer (R06156, EC 2.4.1.69). Catalysed by galactoside 2-L-fucosyltransferase 1/2: 102677933.
(Gal)3 (Glc)1 (GlcNAc)1 (Cer)1 => Type IB glycolipid. GDP-L-fucose + G00038 <=> GDP + Type IB glycolipid (R06170, EC 2.4.1.69). Catalysed by galactoside 2-L-fucosyltransferase 1/2: 102677933.
nLc6Cer => VI2Fuc-nLc6. GDP-L-fucose + nLc6Cer <=> GDP + VI2Fuc-nLc6 (R06035, EC 2.4.1.69). Catalysed by galactoside 2-L-fucosyltransferase 1/2: 102677933.
IV3Gala-nLc4-Cer => Type II B antigen. GDP-L-fucose + IV3Gala-nLc4-Cer <=> GDP + Type II B antigen (R06027, EC 2.4.1.-). Catalysed by galactoside 2-L-fucosyltransferase 1/2: 102677933.
Paragloboside => IV2Fuc-nLc4Cer. GDP-L-fucose + Paragloboside <=> GDP + IV2Fuc-nLc4Cer (R06024, EC 2.4.1.69). Catalysed by galactoside 2-L-fucosyltransferase 1/2: 102677933.
Paragloboside => IV4Gala-nLc4-Cer. UDP-D-galactose + Paragloboside <=> UDP + IV4Gala-nLc4-Cer (R11375, EC 2.4.1.228). Catalysed by lactosylceramide 4-alpha-galactosyltransferase: 102673944.
Gal-TypeIIA glycolipid => Type IIIH glycolipid. GDP-L-fucose + Gal-TypeIIA glycolipid <=> GDP + Type IIIH glycolipid (R06031, EC 2.4.1.69). Catalysed by galactoside 2-L-fucosyltransferase 1/2: 102677933.
(Gal)4 (GalNAc)1 (Glc)1 (GlcNAc)2 (LFuc)1 (Cer)1 => (Gal)4 (GalNAc)1 (Glc)1 (GlcNAc)2 (LFuc)2 (Cer)1. GDP-L-fucose + G00073 <=> GDP + G00074 (R06041, EC 2.4.1.69). Catalysed by galactoside 2-L-fucosyltransferase 1/2: 102677933.
GDP-L-fucose + iso-nLc8Cer <=> GDP + Monofucosyllactoisooctaosylceramide (R06085, EC 2.4.1.69). Catalysed by galactoside 2-L-fucosyltransferase 1/2: 102677933.
GDP-L-fucose + Monofucosyllactoisooctaosylceramide <=> GDP + G00079 (R06086, EC 2.4.1.69). Catalysed by galactoside 2-L-fucosyltransferase 1/2: 102677933.
GDP-L-fucose + iso-nLc8Cer <=> GDP + Monofucosyllactoisooctaosylceramide (R06089, EC 2.4.1.69). Catalysed by galactoside 2-L-fucosyltransferase 1/2: 102677933.
GDP-L-fucose + Monofucosyllactoisooctaosylceramide <=> GDP + G00079 (R06090, EC 2.4.1.69). Catalysed by galactoside 2-L-fucosyltransferase 1/2: 102677933.

This pathway is Glycosphingolipid biosynthesis - lacto and neolacto series - Apis dorsata (giant honeybee).
KEGG pathway adr00601
Class: Metabolism > Glycan biosynthesis and metabolism
